Menaquinone biosynthesis in Prauserella shujinwangii

Class: Quinol/quinone metabolism. Proteins placed by automatic annotation (unreviewed entries).

Sub-pathway: menaquinol from 1,4-dihydroxy-2-naphthoate
Step 1 of 2: 1,4-dihydroxy-2-naphthoate polyprenyltransferase (EC 2.5.1.74). Genes: menA (B0I33_109236, A0A2T0LQF4)
  an all-trans-polyprenyl diphosphate + 1,4-dihydroxy-2-naphthoate + H(+) = a 2-demethylmenaquinol + CO2 + diphosphate [RHEA:26478]
Step 2 of 2: demethylmenaquinone methyltransferase (EC 2.1.1.163). Genes: menG (B0I33_109247, A0A2T0LQH7)
  a 2-demethylmenaquinol + S-adenosyl-L-methionine = a menaquinol + S-adenosyl-L-homocysteine + H(+) [RHEA:42640]

Not placed at a step:
Member: o-succinylbenzoate synthase (EC 4.2.1.113). Genes: menC (B0I33_102403, A0A2T0M104)
  (1R,6R)-6-hydroxy-2-succinyl-cyclohexa-2,4-diene-1-carboxylate = 2-succinylbenzoate + H2O [RHEA:10196]
Member: 2-succinyl-5-enolpyruvyl-6-hydroxy-3-cyclohexene-1-carboxylic-acid synthase (EC 2.2.1.9). Genes: menD (B0I33_109241, A0A2T0LQF1)
  isochorismate + 2-oxoglutarate + H(+) = 5-enolpyruvoyl-6-hydroxy-2-succinyl-cyclohex-3-ene-1-carboxylate + CO2 [RHEA:25593]
Member: 1,4-dihydroxy-2-naphthoyl-CoA synthase (EC 4.1.3.36). Genes: menB (B0I33_109240, A0A2T0LQE7)
  2-succinylbenzoyl-CoA + H(+) = 1,4-dihydroxy-2-naphthoyl-CoA + H2O [RHEA:26562]
Other members. Genes: B0I33_1063 (A0A2T0LT99)
